Malonyl-CoA biosynthesis in Candidatus Francisella endociliophora

Class: Lipid metabolism. Proteins placed by automatic annotation (unreviewed entries).

Sub-pathway: malonyl-CoA from acetyl-CoA
Step 1 of 1: biotin carboxylase (EC 6.3.4.14). Genes: LO80_03715 (A0A097ENM0)
  N(6)-biotinyl-L-lysyl-[protein] + hydrogencarbonate + ATP = N(6)-carboxybiotinyl-L-lysyl-[protein] + ADP + phosphate + H(+) [RHEA:13501]
Step 1 of 1: acetyl-CoA carboxytransferase (EC 2.1.3.15). Genes: accD (LO80_07610, A0A097EQK3), accA (LO80_08105, A0A097EQU1)
  N(6)-carboxybiotinyl-L-lysyl-[protein] + acetyl-CoA = N(6)-biotinyl-L-lysyl-[protein] + malonyl-CoA [RHEA:54728]
